CDP-diacylglycerol biosynthesis in Bacillus anthracis

Class: Phospholipid metabolism. Proteins placed by automatic annotation (unreviewed entries).

Sub-pathway: CDP-diacylglycerol from sn-glycerol 3-phosphate
Step 3 of 3: phosphatidate cytidylyltransferase (EC 2.7.7.41). Genes: cdsA (GBAA_3960, A0A6L7H1C5), cdsA (BA_3960, A0AAQ3FK91)
  a 1,2-diacyl-sn-glycero-3-phosphate + CTP + H(+) = a CDP-1,2-diacyl-sn-glycerol + diphosphate [RHEA:16229]
